MapMan bin: Protein modification > phosphorylation > protein aspartate phosphatase superfamily > FCP phosphatase families > subcluster D phosphatase
Species: Petunia axillaris
Database: MapMan bin assignment (PLAZA 5.0)
Identifier: 18.4.26.1.2
Parent bin: Protein modification > phosphorylation > protein aspartate phosphatase superfamily > FCP phosphatase families

Genes assigned to this bin (1):
- Peaxi162Scf00112g00133
